Amino sugar and nucleotide sugar metabolism in Micromonospora sp. (strain L5)
Subsystem of Path2Models BMID000000140699, a genome-scale metabolic model of Micromonospora sp. (strain L5). It holds 36 reactions and 65 genes.
The model assigns no subsystems; reactions are grouped by the KEGG pathway of their KEGG reaction, so a group may be only a fragment of its pathway. Arrows are two-way because the pipeline did not curate directions.

reaction | equation | compartment | EC | gene rule | PMID
UDP-glucose 4-epimerase | UDP-D-glucose(2-) <=> UDP-alpha-D-galactose | intracellular | 5.1.3.2 | ML5_0851 or ML5_1003 or ML5_2843 or ML5_3127 or MetaCyc_GHVN_1019_MONOMER | -
UDP-glucose:alpha-D-galactose-1-phosphate uridylyltransferase | alpha-D-galactose 1-phosphate(2-) + UDP-D-glucose(2-) <=> alpha-D-glucose 1-phosphate(2-) + UDP-alpha-D-galactose | intracellular | 2.7.7.12 | ML5_0473 or MetaCyc_GHVN_482_MONOMER | -
alpha-D-Glucose 1-phosphate 1,6-phosphomutase | alpha-D-glucose 6-phosphate(2-) <=> alpha-D-glucose 1-phosphate(2-) | intracellular | 5.4.2.10, 5.4.2.2, 5.4.2.5, 5.4.2.6, 5.4.2.8 | ML5_2218 or MetaCyc_GHVN_1067_MONOMER or MetaCyc_GHVN_2251_MONOMER | -
UTP:alpha-D-glucose-1-phosphate uridylyltransferase | H(+) + diphosphate(3-) + UDP-D-glucose(2-) <=> H(+) + UTP (3-) + alpha-D-glucose 1-phosphate(2-) | intracellular | 2.7.7.9 | ML5_0955 | -
ATP:alpha-D-glucose-1-phosphate adenylyltransferase | H(+) + ATP + alpha-D-glucose 1-phosphate(2-) <=> diphosphate(3-) + ADP-D-glucose | intracellular | 2.7.7.27 | ML5_2217 or MetaCyc_GHVN_2250_MONOMER | -
GTP:alpha-D-mannose-1-phosphate guanylyltransferase | H(+) + GTP + alpha-D-mannose 1-phosphate(2-) <=> diphosphate(3-) + GDP-alpha-D-mannose | intracellular | 2.7.7.13 | ML5_1195 or MetaCyc_GHVN_1213_MONOMER | -
GDP:D-mannose-1-phosphate guanylyltransferase | H(+) + GDP-alpha-D-mannose + phosphate <=> H(+) + GDP(2-) + alpha-D-mannose 1-phosphate(2-) | intracellular | 2.7.7.22 | ML5_1195 | -
D-mannose 6-phosphate 1,6-phosphomutase | alpha-D-mannose 1-phosphate(2-) <=> D-mannopyranose 6-phosphate(2-) | intracellular | 5.4.2.8 | ML5_1051 or MetaCyc_GHVN_559_MONOMER | -
D-mannose-6-phosphate aldose-ketose-isomerase | beta-D-fructofuranose 6-phosphate(2-) <=> D-mannopyranose 6-phosphate(2-) | intracellular | 5.3.1.8 | ML5_1243 or MetaCyc_GHVN_1261_MONOMER | -
UTP:N-acetyl-alpha-D-glucosamine-1-phosphate uridylyltransferase | H(+) + diphosphate(3-) + UDP-N-acetyl-alpha-D-glucosamine(2-) <=> H(+) + UTP (3-) + N-acetyl-alpha-D-glucosamine 1-phosphate(2-) | intracellular | 2.7.7.23 | ML5_0995 or MetaCyc_GHVN_1011_MONOMER | -
Acetyl-CoA:D-glucosamine-1-phosphate N-acetyltransferase | H(+) + CoA + N-acetyl-alpha-D-glucosamine 1-phosphate(2-) <=> acetyl-CoA(4-) + alpha-D-glucosamine 1-phosphate(1-) | intracellular | 2.3.1.157 | ML5_0995 or MetaCyc_GHVN_1011_MONOMER | -
acetyl-CoA:D-glucosamine-6-phosphate N-acetyltransferase | H(+) + CoA + N-acetyl-D-glucosamine 6-phosphate <=> acetyl-CoA(4-) + 2-ammonio-2-deoxy-D-glucopyranose 6-phosphate(1-) | intracellular | 2.3.1.4 | ML5_2715 | -
L-glutamine:D-fructose-6-phosphate isomerase (deaminating) | L-glutamine zwitterion + beta-D-fructofuranose 6-phosphate(2-) <=> 2-ammonio-2-deoxy-D-glucopyranose 6-phosphate(1-) + L-glutamate | intracellular | 2.6.1.16 | ML5_0546 or ML5_3045 or ML5_5066 or MetaCyc_GHVN_555_MONOMER or MetaCyc_GHVN_3088_MONOMER | -
N-Acetyl-D-glucosamine-6-phosphate amidohydrolase | H2O + N-acetyl-D-glucosamine 6-phosphate <=> acetate + 2-ammonio-2-deoxy-D-glucopyranose 6-phosphate(1-) | intracellular | 3.5.1.25 | ML5_2715 or MetaCyc_GHVN_2756_MONOMER | -
D-Glucosamine 1-phosphate 1,6-phosphomutase | alpha-D-glucosamine 1-phosphate(1-) <=> 2-ammonio-2-deoxy-D-glucopyranose 6-phosphate(1-) | intracellular | 5.4.2.10, 5.4.2.2 | ML5_0550 or MetaCyc_GHVN_559_MONOMER | -
D-glucosamine-6-phosphate aminohydrolase (ketol isomerizing) | H2O + 2-ammonio-2-deoxy-D-glucopyranose 6-phosphate(1-) <=> NH4(+) + beta-D-fructofuranose 6-phosphate(2-) | intracellular | 3.5.99.6 | ML5_5066 or ML5_0546 or ML5_3045 | -
alpha-D-Glucose 6-phosphate ketol-isomerase | beta-D-fructofuranose 6-phosphate(2-) <=> alpha-D-glucose 6-phosphate(2-) | intracellular | 5.3.1.9 | ML5_3974 or ML5_4804 or MetaCyc_GHVN_4861_MONOMER | -
ATP:alpha-D-glucose 6-phosphotransferase | H(+) + alpha-D-glucose 6-phosphate(2-) + ADP <=> ATP + alpha-D-glucose | intracellular | 2.7.1.1, 2.7.1.2 | ML5_2716 or ML5_3758 or ML5_4104 or ML5_4633 or ML5_5718 or ML5_2875 | -
Polyphosphate:D-glucose 6-phosphotransferase | an oligophosphate + alpha-D-glucose <=> an oligophosphate + alpha-D-glucose 6-phosphate(2-) | intracellular | 2.7.1.63 | ML5_2875 or ML5_2716 or ML5_3758 or ML5_4104 or ML5_4633 or ML5_5718 | -
ATP:D-fructose 6-phosphotransferase | H(+) + ADP + beta-D-fructofuranose 6-phosphate(2-) <=> beta-D-fructofuranose + ATP | intracellular | 2.7.1.1, 2.7.1.4 | ML5_4049 | -
UTP:alpha-D-galactose-1-phosphate uridylyltransferase | H(+) + diphosphate(3-) + UDP-alpha-D-galactose <=> H(+) + UTP (3-) + alpha-D-galactose 1-phosphate(2-) | intracellular | 2.7.7.10 | ML5_0473 | -
ATP:D-galactose 1-phosphotransferase | H(+) + alpha-D-galactose 1-phosphate(2-) + ADP <=> ATP + D-galactopyranose | intracellular | 2.7.1.6 | ML5_1002 | -
CTP:alpha-D-glucose-1-phosphate cytidylyltransferase | H(+) + diphosphate(3-) + CDP-D-glucose(2-) <=> H(+) + CTP(3-) + alpha-D-glucose 1-phosphate(2-) | intracellular | 2.7.7.33 | - | -
Phosphoenolpyruvate:UDP-N-acetyl-D-glucosamine 1-carboxyvinyl-transferase | UDP-N-acetyl-alpha-D-glucosamine(2-) + phosphoenolpyruvate <=> UDP-N-acetyl-3-O-(1-carboxylatovinyl)-alpha-D-glucosamine + phosphate | intracellular | 2.5.1.7 | ML5_3187 or ML5_3723 or MetaCyc_GHVN_3232_MONOMER or MetaCyc_GHVN_3778_MONOMER | -
UDP-N-acetylmuramate:NADP+ oxidoreductase | H(+) + NADH(2-) + UDP-N-acetyl-3-O-(1-carboxylatovinyl)-alpha-D-glucosamine <=> UDP-N-acetyl-alpha-D-muramate + NAD(+) | intracellular | 1.1.1.158 | ML5_2813 | -
UDP-glucose:NAD+ 6-oxidoreductase | H2O + UDP-D-glucose(2-) + 2 NAD(+) <=> 3 H(+) + 2 NADH(2-) + UDP-alpha-D-glucuronate(3-) | intracellular | 1.1.1.22 | ML5_1188 or MetaCyc_GHVN_1206_MONOMER | -
UDP-N-acetylmuramate:NADP+ oxidoreductase | H(+) + UDP-N-acetyl-3-O-(1-carboxylatovinyl)-alpha-D-glucosamine + NADPH <=> NADP(+) + UDP-N-acetyl-alpha-D-muramate | intracellular | 1.1.1.158 | ML5_2813 or MetaCyc_GHVN_2854_MONOMER | -
N-Acetyl-D-glucosamine 6-phosphate 2-epimerase | N-acetyl-D-glucosamine 6-phosphate <=> N-acetyl-D-mannosamine-6-phosphate | intracellular | 5.1.3.9 | ML5_4103 or ML5_5717 or MetaCyc_GHVN_4159_MONOMER or MetaCyc_GHVN_5776_MONOMER | -
ATP:N-acyl-D-mannosamine 6-phosphotransferase | H(+) + N-acetyl-D-mannosamine-6-phosphate + ADP <=> ATP + N-acetyl-alpha-D-mannosamine | intracellular | 2.7.1.59, 2.7.1.60 | MetaCyc_GHVN_5777_MONOMER | -
N-acetylmuramate 6-phosphate hydro-lyase (N-acetyl-D-glucosamine 6-phosphate forming) | (R)-lactate + N-acetyl-D-glucosamine 6-phosphate <=> N-acetyl-beta-muramate 6-phosphate + H2O | intracellular | 4.2.1.126 | ML5_3280 | -
CDP-3,6-dideoxy-D-glucose 2-epimerase | CDP-3,6-dideoxy-D-mannose(2-) <=> CDP-3,6-dideoxy-D-glucose(2-) | intracellular | 5.1.3.10 | ML5_0076 | -
chitobiose N-acetylglucosaminohydrolase | N,N'-diacetylchitobiose + H2O <=> 2 N-acetyl-D-glucosamine | intracellular | 3.2.1.52 | ML5_1491 or ML5_2344 or ML5_3486 or ML5_3580 or ML5_4218 or MetaCyc_GHVN_3537_MONOMER | -
D-Mannitol:NAD+ 2-oxidoreductase | H2O + chitin <=> N-acetyl-D-glucosamine + chitin | intracellular | 3.2.1.14 | ML5_2712 or ML5_3789 | -
[1,4-(N-Acetyl-beta-D-glucosaminyl)]n glycanohydrolase | H2O + chitin <=> N-acetyl-D-glucosaminide + chitin | intracellular | 3.2.1.14 | ML5_2712 or ML5_3789 | -
D-xylose xylohydrolase | H2O + 1,4-beta-D-Xylan <=> D-xylose + 1,4-beta-D-Xylan | intracellular | 3.2.1.37 | ML5_4498 | -
alpha-L-arabinan arabinofuranohydrolase | H2O + Arabinan <=> L-arabinopyranose + Arabinan | intracellular | 3.2.1.55 | ML5_2870 | -